# Mycolic acid biosynthesis - Klebsiella planticola
KEGG pathway rpln00074
Organism: Klebsiella planticola (Prokaryotes > Bacteria > Enterobacteria > Klebsiella)
Projected from a reference pathway through KEGG orthologs, so not all of it need apply to this organism.
Class: Metabolism > Lipid metabolism

Reactions
Malonyl-CoA + Acyl-carrier protein => Malonyl-[acyl-carrier protein]. Malonyl-CoA + Acyl-carrier protein <=> CoA + Malonyl-[acyl-carrier protein] (R01626, EC 2.3.1.39). Catalysed by [acyl-carrier-protein] S-malonyltransferase: B1209_16795.
Apo-[acyl-carrier protein] => Acyl-carrier protein. CoA + Apo-[acyl-carrier protein] <=> Adenosine 3',5'-bisphosphate + Acyl-carrier protein (R01625, EC 2.7.8.7). Catalysed by holo-[acyl-carrier protein] synthase: acpS (B1209_06130); enterobactin synthetase component D / holo-[acyl-carrier protein] synthase: B1209_19775.

Other genes on the map
B1209_01450: acyl carrier protein [K02078]
B1209_01455: acyl carrier protein [K02078]
B1209_16785: acyl carrier protein [K02078]
